A KEGG organism pathway
Organism: Lethenteron reissneri (Far Eastern brook lamprey) (Eukaryotes > Animals > other Vertebrates > Jawless fishes)
Projected from a reference pathway through KEGG orthologs, so not all of it need apply to this organism.

Interactions and regulation (reference wiring, genes placed by orthology)
NCBP1 binds 133353843 [NCBP2] and UPF1.
NUDT21 binds 133347725 [CPSF6_7].
CLP1 binds PCF11.
The complex of FIP1L1 + CPSF3 + CPSF2 + CPSF1 binds the complex of WDR33 + WDR82 + PPP1CB group (PPP1CB, PPP1CC, 133342219 [PPP1C], 133352687 [PPP1C]) + SSU72/133351190 [SSU72].
NXF1/133352833 [NXF] binds 133357779 [NXT1_2].
SYMPK binds the complex of CSTF1 + 133360665 [CSTF2] + CSTF3.
DAZAP1/133362127 [MSI] binds 133347279 [PABPC]/133349095 [PABPC]/133353398 [PABPC].
ETF1 binds the complex of UPF1 + UPF2.
The complex of UPF1 + UPF2 binds 133358764 [ERF3]/133358798 [ERF3].
133358764 [ERF3]/133358798 [ERF3] binds 133347279 [PABPC]/133349095 [PABPC]/133353398 [PABPC].
SMG1 binds PPP2R1A group (PPP2R1A, PPP2R3C, 133339255 [PPP2C], 133354541 [PPP2C], 133359506 [PPP2C], 133345642 [PPP2R2], 133340718 [PPP2R3], 133353936 [PPP2R3], 133341327 [PPP2R5], 133342224 [PPP2R5], 133347025 [PPP2R5], 133352652 [PPP2R5], 133360745 [PPP2R5]) and SMG7.
SMG1 activates UPF1 by phosphorylation and binding.
SMG7 binds SMG5 and UPF1.
SMG5 binds UPF1.
PPP2R1A group binds SMG5 and SMG6.
SMG6 binds UPF1.

Genes
RNMT (133354944): mRNA cap guanine-N7 methyltransferase [K00565; EC 2.1.1.56]
ETF1 (133343383): eukaryotic peptide chain release factor subunit 1 [K03265]
133358764: eukaryotic peptide chain release factor GTP-binding subunit ERF3A-like [K03267]
133358798: LOW QUALITY PROTEIN: eukaryotic peptide chain release factor GTP-binding subunit ERF3A-like [K03267]
PPP2R1A (133342064): serine/threonine-protein phosphatase 2A 65 kDa regulatory subunit A alpha isoform [K03456]
133345642: serine/threonine-protein phosphatase 2A 55 kDa regulatory subunit B beta isoform isoform X1 [K04354]
133339255: serine/threonine-protein phosphatase 2A catalytic subunit alpha isoform [K04382; EC 3.1.3.16]
133354541: LOW QUALITY PROTEIN: serine/threonine-protein phosphatase 2A catalytic subunit alpha isoform-like [K04382; EC 3.1.3.16]
133359506: serine/threonine-protein phosphatase 2A catalytic subunit alpha isoform-like [K04382; EC 3.1.3.16]
SYMPK (133356171): LOW QUALITY PROTEIN: symplekin [K06100]
133342219: serine/threonine-protein phosphatase PP1-beta catalytic subunit-like [K06269; EC 3.1.3.16]
PPP1CB (133347017): serine/threonine-protein phosphatase PP1-beta catalytic subunit isoform X1 [K06269; EC 3.1.3.16]
PPP1CC (133348396): serine/threonine-protein phosphatase PP1-gamma catalytic subunit isoform X1 [K06269; EC 3.1.3.16]
133352687: serine/threonine-protein phosphatase PP1-beta catalytic subunit-like [K06269; EC 3.1.3.16]
SMG1 (133353603): LOW QUALITY PROTEIN: serine/threonine-protein kinase SMG1 [K08873; EC 2.7.11.1]
SMG6 (133348889): telomerase-binding protein EST1A isoform X1 [K11124; EC 3.1.-.-]
SMG5 (133346659): nonsense-mediated mRNA decay factor SMG5 isoform X1 [K11125]
133340718: serine/threonine-protein phosphatase 2A regulatory subunit B'' subunit alpha-like [K11583]
PPP2R3C (133352792): serine/threonine-protein phosphatase 2A regulatory subunit B'' subunit gamma [K11583]
133353936: uncharacterized protein LOC133353936 isoform X1 [K11583]
133341327: serine/threonine-protein phosphatase 2A 56 kDa regulatory subunit alpha isoform-like isoform X1 [K11584]
133342224: serine/threonine-protein phosphatase 2A 56 kDa regulatory subunit gamma isoform-like [K11584]
133347025: serine/threonine-protein phosphatase 2A 56 kDa regulatory subunit epsilon isoform-like [K11584]
133352652: serine/threonine-protein phosphatase 2A 56 kDa regulatory subunit gamma isoform-like isoform X1 [K11584]
133360745: serine/threonine-protein phosphatase 2A 56 kDa regulatory subunit epsilon isoform-like [K11584]
133360224: spliceosome RNA helicase Ddx39b [K12812; EC 5.6.2.7]
133360225: spliceosome RNA helicase Ddx39b [K12812; EC 5.6.2.7]
RBM8A (133346576): RNA-binding protein 8A [K12876]
133345870: THO complex subunit 4-like isoform X1 [K12881]
133345884: THO complex subunit 4-like isoform X1 [K12881]
NCBP1 (133343922): nuclear cap-binding protein subunit 1 [K12882]
133353843: nuclear cap-binding protein subunit 2-like [K12883]
EIF4A3 (133356314): eukaryotic initiation factor 4A-III [K13025; EC 5.6.2.7]
PNN (133360271): pinin [K13114]
133347279: polyadenylate-binding protein 1-like [K13126]
133349095: polyadenylate-binding protein 1-like [K13126]
133353398: polyadenylate-binding protein 1-like isoform X1 [K13126]
RNGTT (133352186): mRNA-capping enzyme [K13917; EC 2.7.7.50, 3.6.1.74]
NXF1 (133341347): nuclear RNA export factor 1 [K14284]
133352833: nuclear RNA export factor 1-like [K14284]
133357779: NTF2-related export protein 2-like [K14285]
PYM1 (133358391): partner of Y14 and mago [K14294]
133358285: LOW QUALITY PROTEIN: protein CASC3-like [K14323]
133358413: protein CASC3-like [K14323]
SAP18 (133353987): histone deacetylase complex subunit SAP18 [K14324]
UPF1 (133343862): regulator of nonsense transcripts 1 isoform X1 [K14326; EC 5.6.2.5, 5.6.2.3]
UPF2 (133351785): regulator of nonsense transcripts 2 isoform X1 [K14327]
PAPOLG (133346897): poly(A) polymerase gamma [K14376; EC 2.7.7.19]
133352722: poly(A) polymerase beta-like isoform X1 [K14376; EC 2.7.7.19]
PABPN1 (133354939): polyadenylate-binding protein 2 isoform X1 [K14396]
NUDT21 (133340119): cleavage and polyadenylation specificity factor subunit 5 [K14397]
133347725: cleavage and polyadenylation specificity factor subunit 6-like [K14398]
CLP1 (133348961): LOW QUALITY PROTEIN: polyribonucleotide 5'-hydroxyl-kinase Clp1 [K14399; EC 2.7.1.78]
PCF11 (133357743): pre-mRNA cleavage complex 2 protein Pcf11 [K14400]
CPSF1 (133355894): LOW QUALITY PROTEIN: cleavage and polyadenylation specificity factor subunit 1 [K14401]
CPSF2 (133342346): cleavage and polyadenylation specificity factor subunit 2 [K14402]
CPSF3 (133353296): cleavage and polyadenylation specificity factor subunit 3 [K14403; EC 3.1.27.-]
FIP1L1 (133342879): pre-mRNA 3'-end-processing factor FIP1 [K14405]
CSTF1 (133340801): cleavage stimulation factor subunit 1 [K14406]
133360665: cleavage stimulation factor subunit 2-like [K14407]
CSTF3 (133340572): cleavage stimulation factor subunit 3 [K14408]
SMG7 (133361244): nonsense-mediated mRNA decay factor SMG7 isoform X1 [K14409]
DAZAP1 (133355110): DAZ-associated protein 1 isoform X1 [K14411]
133362127: RNA-binding protein Musashi homolog 2-like [K14411]
HBS1L (133347436): LOW QUALITY PROTEIN: HBS1-like protein [K14416]
WDR82 (133342543): WD repeat-containing protein 82 [K14962]
WDR33 (133351073): LOW QUALITY PROTEIN: pre-mRNA 3' end processing protein WDR33 [K15542]
133351190: RNA polymerase II subunit A C-terminal domain phosphatase SSU72-like [K15544; EC 3.1.3.16]
SSU72 (133352447): RNA polymerase II subunit A C-terminal domain phosphatase SSU72 isoform X1 [K15544; EC 3.1.3.16]
GLE1 (133354600): mRNA export factor GLE1 [K18723]
133346981: TAR DNA-binding protein 43-like isoform X1 [K23600]
133347314: TAR DNA-binding protein 43-like [K23600]
133351130: TAR DNA-binding protein 43-like isoform X1 [K23600]
133352302: TAR DNA-binding protein 43-like isoform X1 [K23600]
133361461: TAR DNA-binding protein 43-like isoform X1 [K23600]

Name of this pathway: mRNA surveillance pathway - Lethenteron reissneri (Far Eastern brook lamprey)
KEGG pathway lrj03015
Class: Genetic Information Processing > Translation
